IMP biosynthesis via de novo pathway in Koleobacter methoxysyntrophicus

Class: Purine metabolism. Proteins placed by automatic annotation (unreviewed entries).

Sub-pathway: IMP from 5-formamido-1-(5-phospho-D-ribosyl)imidazole-4-carboxamide
Step 1 of 1: IMP cyclohydrolase (EC 3.5.4.10); phosphoribosylaminoimidazolecarboxamide formyltransferase (EC 2.1.2.3). Genes: purH (H0A61_00325, A0A8A0RLA0)
  IMP + H2O = 5-formamido-1-(5-phospho-D-ribosyl)imidazole-4-carboxamide [RHEA:18445]
  (6R)-10-formyltetrahydrofolate + 5-amino-1-(5-phospho-beta-D-ribosyl)imidazole-4-carboxamide = 5-formamido-1-(5-phospho-D-ribosyl)imidazole-4-carboxamide + (6S)-5,6,7,8-tetrahydrofolate [RHEA:22192]

Sub-pathway: N(1)-(5-phospho-D-ribosyl)glycinamide from 5-phospho-alpha-D-ribose 1-diphosphate
Step 1 of 2: amidophosphoribosyltransferase (EC 2.4.2.14). Genes: purF (H0A61_00328, A0A8A0RKF1)
  5-phospho-beta-D-ribosylamine + L-glutamate + diphosphate = 5-phospho-alpha-D-ribose 1-diphosphate + L-glutamine + H2O [RHEA:14905]
Step 2 of 2: phosphoribosylamine--glycine ligase (EC 6.3.4.13). Genes: purD (H0A61_00324, A0A8A0RIA3)
  5-phospho-beta-D-ribosylamine + glycine + ATP = N(1)-(5-phospho-beta-D-ribosyl)glycinamide + ADP + phosphate + H(+) [RHEA:17453]

Sub-pathway: N(2)-formyl-N(1)-(5-phospho-D-ribosyl)glycinamide from N(1)-(5-phospho-D-ribosyl)glycinamide (10-formyl THF route)
Step 1 of 1: phosphoribosylglycinamide formyltransferase 1 (EC 2.1.2.2). Genes: purN (H0A61_00326, A0A8A0RKJ1)
  N(1)-(5-phospho-beta-D-ribosyl)glycinamide + (6R)-10-formyltetrahydrofolate = N(2)-formyl-N(1)-(5-phospho-beta-D-ribosyl)glycinamide + (6S)-5,6,7,8-tetrahydrofolate + H(+) [RHEA:15053]

Sub-pathway: 5-amino-1-(5-phospho-D-ribosyl)imidazole from N(2)-formyl-N(1)-(5-phospho-D-ribosyl)glycinamide
Step 1 of 2: phosphoribosylformylglycinamidine synthase (EC 6.3.5.3). Genes: purS (H0A61_00331, A0A8A0RJE3), purL (H0A61_00329, A0A8A0RK45)
  N(2)-formyl-N(1)-(5-phospho-beta-D-ribosyl)glycinamide + L-glutamine + ATP + H2O = 2-formamido-N(1)-(5-O-phospho-beta-D-ribosyl)acetamidine + L-glutamate + ADP + phosphate + H(+) [RHEA:17129]
Step 1 of 2: phosphoribosylformylglycinamidine synthase (EC 6.3.5.3); glutaminase (EC 3.5.1.2). Genes: purQ (H0A61_00330, A0A8A0RHQ7)
  N(2)-formyl-N(1)-(5-phospho-beta-D-ribosyl)glycinamide + L-glutamine + ATP + H2O = 2-formamido-N(1)-(5-O-phospho-beta-D-ribosyl)acetamidine + L-glutamate + ADP + phosphate + H(+) [RHEA:17129]
  L-glutamine + H2O = L-glutamate + NH4(+) [RHEA:15889]
Step 2 of 2: phosphoribosylformylglycinamidine cyclo-ligase (EC 6.3.3.1). Genes: purM (H0A61_00327, A0A8A0RK49)
  2-formamido-N(1)-(5-O-phospho-beta-D-ribosyl)acetamidine + ATP = 5-amino-1-(5-phospho-beta-D-ribosyl)imidazole + ADP + phosphate + H(+) [RHEA:23032]

Sub-pathway: 5-amino-1-(5-phospho-D-ribosyl)imidazole-4-carboxylate from 5-amino-1-(5-phospho-D-ribosyl)imidazole (N5-CAIR route)
Step 2 of 2: 5-(carboxyamino)imidazole ribonucleotide mutase (EC 5.4.99.18). Genes: purE (H0A61_00333, A0A8A0RJY3)
  5-carboxyamino-1-(5-phospho-D-ribosyl)imidazole + H(+) = 5-amino-1-(5-phospho-D-ribosyl)imidazole-4-carboxylate [RHEA:13193]

Sub-pathway: 5-amino-1-(5-phospho-D-ribosyl)imidazole-4-carboxamide from 5-amino-1-(5-phospho-D-ribosyl)imidazole-4-carboxylate
Step 1 of 2: phosphoribosylaminoimidazolesuccinocarboxamide synthase (EC 6.3.2.6). Genes: purC (H0A61_00332, A0A8A0RIG7)
  5-amino-1-(5-phospho-D-ribosyl)imidazole-4-carboxylate + L-aspartate + ATP = (2S)-2-[5-amino-1-(5-phospho-beta-D-ribosyl)imidazole-4-carboxamido]succinate + ADP + phosphate + 2 H(+) [RHEA:22628]
Step 2 of 2: adenylosuccinate lyase (EC 4.3.2.2). Genes: purB (H0A61_02530, A0A8A0RQG0)
  N(6)-(1,2-dicarboxyethyl)-AMP = fumarate + AMP [RHEA:16853]
  (2S)-2-[5-amino-1-(5-phospho-beta-D-ribosyl)imidazole-4-carboxamido]succinate = 5-amino-1-(5-phospho-beta-D-ribosyl)imidazole-4-carboxamide + fumarate [RHEA:23920]
